S-adenosyl-L-methionine biosynthesis in Upupa epops

Class: Amino-acid biosynthesis. Proteins placed by automatic annotation (unreviewed entries).

Sub-pathway: S-adenosyl-L-methionine from L-methionine
Step 1 of 1: methionine adenosyltransferase (EC 2.5.1.6). Genes: Mat1a (UPUEPO_R13817, A0A7K6B5M1)
  L-methionine + ATP + H2O = S-adenosyl-L-methionine + phosphate + diphosphate [RHEA:21080]

Not placed at a step:
Other members. Genes: Mat2b (UPUEPO_R01375, A0A7K6AEM0)
